Organism: Puniceicoccus vermicola. Proteins placed by automatic annotation (unreviewed entries).

Member: cellulose synthase (UDP-forming) (EC 2.4.1.12). Genes: bcsA (H5P30_05885, A0A7X1AWP4)
  [(1->4)-beta-D-glucosyl](n) + UDP-alpha-D-glucose = [(1->4)-beta-D-glucosyl](n+1) + UDP + H(+) [RHEA:19929]
Other members. Genes: H5P30_05870 (A0A7X1AWY9)

Pathway: bacterial cellulose biosynthesis (glycan metabolism) in Puniceicoccus vermicola.
